Organism: Agelaius phoeniceus. Proteins placed by automatic annotation (unreviewed entries).

Other members. Genes: Pias2 (AGEPHO_R09597, A0A7K7JUD3), Nsmce2 (AGEPHO_R02283, A0A7K7K7X6)

Pathway: protein sumoylation (protein modification) in Agelaius phoeniceus.
